Protein glycosylation in Saccharopolyspora karakumensis

Class: Protein modification. Proteins placed by automatic annotation (unreviewed entries).

Other members. Genes: E1202_04050 (A0A4R5BXZ2)
